Neurexins and neuroligins

Organism: Xenopus tropicalis
Source: Reactome R-XTR-6794361

Inferred computationally, by protein orthology, from the curated human pathway; names of forms and residue numbers follow that pathway's proteins.

Parent pathway: Protein-protein interactions at synapses

Evidence (PubMed): 17275284, 23559421, 17299456, 18923512, 16337695, 22424845, 21155806

Steps, following the curated links (steps without a link are placed after those that make their inputs):

1. NRXNs bind NLGNs
Reaction: NRXNs + NLGN dimers => NRXNs:NLGN dimers
Compartment: plasma membrane
Where:
  NRXNs = any of NRXN1, NRXN2
  NLGN dimers = any of NLGN1 dimer, NLGN2 dimer, NLGN3 dimer, NLGN4X dimer, NLGN4Y dimer
  NLGN1 dimer = complex of 2 NLGN1
  NLGN2 dimer = complex of 2 NLGN2
  NLGN3 dimer = complex of 2 NLGN3
  NLGN4X dimer = complex of 2 NLGN4X
  NLGN4Y dimer = complex of 2 nlgn4x
  NRXNs:NLGN dimers = complex of NRXNs, NLGN dimers
Evidence (PubMed): 16624946, 17897391, 16846852, 18093521, 18923512, 25378172, 7695896, 16242404, 18084303, 21282647, 15540461, 22278667, 8576240, 7736595, 9927700, 16337696, 18812509, 18093522
Next: step 5

2. Homer1,2,3 binds mGluR1a,5
Reaction: HOMER1,2,3 [cytosol] + GRM1,GRM5 [plasma membrane] => HOMER1,2,3:GRM1,GRM5 [plasma membrane]
Where:
  HOMER1,2,3 = any of HOMER1, HOMER2, HOMER3
  GRM1,GRM5 = any of GRM1, GRM5
  HOMER1,2,3:GRM1,GRM5 = complex of HOMER1,2,3, GRM1,GRM5
Evidence (PubMed): 9069287, 9808458, 10433269, 9828459
Next: step 3

3. Homer1,2,3 dimerizes
Reaction: HOMER1,2,3 [cytosol] + HOMER1,2,3:GRM1,GRM5 [plasma membrane] => 2xHOMER1,2,3:GRM1,GRM5 [plasma membrane]
Where:
  2xHOMER1,2,3:GRM1,GRM5 = complex of HOMER1,2,3 dimer, GRM1,GRM5
  HOMER1,2,3 dimer = complex of 2 HOMER1,2,3
Evidence (PubMed): 9069287, 9808458, 19345194

4. Protein 4.1 binds CASK
Reaction: Protein 4.1 + CASK => CASK:Protein 4.1
Compartment: cytosol
Where:
  Protein 4.1 = any of EPB41, epb41l3, EPB41L5, EPB41L1
  CASK:Protein 4.1 = complex of Protein 4.1, CASK
Evidence (PubMed): 11604393, 17219717
Next: step 5

5. NRXNs bind CASK:Protein 4.1
Reaction: NRXNs:NLGN dimers [plasma membrane] + CASK:Protein 4.1 [cytosol] => NRXNs:NLGN dimers:CASK:Protein 4.1 [plasma membrane]
Where:
  NRXNs:NLGN dimers:CASK:Protein 4.1 = complex of NRXNs:NLGN dimers, CASK:Protein 4.1
Evidence (PubMed): 11604393, 9753324

6. LRRTMs bind NRXNs
Reaction: NRXNs + LRRTMs => NRXNs:LRRTMs
Compartment: plasma membrane
Where:
  LRRTMs = any of LRRTM1, fmod, lrrtm4
  NRXNs:LRRTMs = complex of NRXNs, LRRTMs
Evidence (PubMed): 20064388, 20519524, 20064387

7. ABP1 binds SHANK proteins
Reaction: NRXNs:NLGN dimer:PSD-95:GKAP1-4:SHANK1,2,3 [plasma membrane] + sh3glb2(1-430) [cytosol] => NRXNs:NLGN dimer:PSD-95:GKAP1-4:SHANK1,2,3:DBNL [cytosol]
Where:
  NRXNs:NLGN dimer:PSD-95:GKAP1-4:SHANK1,2,3 = complex of SHANK1,2,3, NRXNs:NLGN dimer:PSD-95:GKAP1-4
  SHANK1,2,3 = any of SHANK2, SHANK3
  NRXNs:NLGN dimer:PSD-95:GKAP1-4 = complex of GKAP1-4, NRXNs:NLGN dimers:PSD-95 members
  GKAP1-4 = any of DLGAP1, DLGAP3, DLGAP4
  NRXNs:NLGN dimers:PSD-95 members = complex of PSD-95 members, NRXNs:NLGN dimers
  PSD-95 members = any of DLG2, DLG3
  NRXNs:NLGN dimer:PSD-95:GKAP1-4:SHANK1,2,3:DBNL = complex of sh3glb2(1-430), NRXNs:NLGN dimer:PSD-95:GKAP1-4:SHANK1,2,3
Evidence (PubMed): 18829961

Participating genes (27): cask, dlg2, dlg3, dlgap1, dlgap3, dlgap4, epb41, epb41l1, epb41l3, epb41l5, fmod, grm1, grm5, homer1, homer2, homer3, lrrtm1, lrrtm4, nlgn1, nlgn2, nlgn3, nlgn4x, nrxn1, nrxn2, sh3glb2, shank2, shank3